MapMan bin: Protein homeostasis > ubiquitin-proteasome system > ubiquitin-fold protein deconjugation > SUMO deconjugation
Species: Solanum tuberosum
Database: MapMan bin assignment (PLAZA 5.0)
Identifier: 19.2.3.2
Parent bin: Protein homeostasis > ubiquitin-proteasome system > ubiquitin-fold protein deconjugation
Child terms with annotated genes: Protein homeostasis > ubiquitin-proteasome system > ubiquitin-fold protein deconjugation > SUMO deconjugation > protease (ELS) (1); Protein homeostasis > ubiquitin-proteasome system > ubiquitin-fold protein deconjugation > SUMO deconjugation > protease (FUG) (3); Protein homeostasis > ubiquitin-proteasome system > ubiquitin-fold protein deconjugation > SUMO deconjugation > peptidase (DeSI) (1)

Protein homeostasis > ubiquitin-proteasome system > ubiquitin-fold protein deconjugation > SUMO deconjugation > protease (ELS) (1):
LOC102605421

Protein homeostasis > ubiquitin-proteasome system > ubiquitin-fold protein deconjugation > SUMO deconjugation > protease (FUG) (3):
LOC102585589, PGSC0003DMG400027413, PGSC0003DMG402023161

Protein homeostasis > ubiquitin-proteasome system > ubiquitin-fold protein deconjugation > SUMO deconjugation > peptidase (DeSI) (1):
LOC102583887
